MapMan bin: Redox homeostasis > glutathione-based redox regulation > glutathione degradation
Species: Trochodendron aralioides
Database: MapMan bin assignment (PLAZA 5.0)
Identifier: 10.3.2
Parent bin: Redox homeostasis > glutathione-based redox regulation
Child terms with annotated genes: Redox homeostasis > glutathione-based redox regulation > glutathione degradation > gamma-glutamyl cyclotransferase (4); Redox homeostasis > glutathione-based redox regulation > glutathione degradation > oxoprolinase (4); Redox homeostasis > glutathione-based redox regulation > glutathione degradation > deaminated-glutathione amidase (1)

Redox homeostasis > glutathione-based redox regulation > glutathione degradation > gamma-glutamyl cyclotransferase (4):
- TAR383G0783
- TAR636G3631
- TAR628G0494
- TAR636G1798

Redox homeostasis > glutathione-based redox regulation > glutathione degradation > oxoprolinase (4):
TAR636G0878, TAR636G1243, TAR636G1691, TAR636G2433

Redox homeostasis > glutathione-based redox regulation > glutathione degradation > deaminated-glutathione amidase (1):
- TAR369G0202
